One subsystem of Gut microbiome atlas model msp_0500, a genome-scale metabolic model of unclassified Erysipelotrichaceae (metagenomic species pangenome msp_0500): 10 reactions.
The model file names no subsystems; reactions are grouped by the subsystem or pathway that their identifiers have in BiGG, VMH, KEGG or MetaCyc, so a group may be only a fragment of its pathway.

1. 5'-deoxy-5-fluorocytidine aminohydrolase, EC 3.5.4.5
   NH3 + Doxifluridine -> H2O + H+ + 5'-Deoxy-5-fluorocytidine  (cytosol)

2. 5-fluorouridine monophosphate:diphosphate, EC 2.4.2.10
   PRPP + 5-FU -> PPi + 5-Fluorouridine monophosphate  (cytosol)

3. ATP:5-fluorouridine 5'-phosphotransferase, EC 2.7.1.48
   ATP + 5-Fluorouridine <-> ADP + 5-Fluorouridine monophosphate  (cytosol)

4. ATP:5-fluorodeoxyuridine 5'-phosphotransferase, EC 2.7.1.21
   ATP + Floxuridine -> ADP + 5-Fluorodeoxyuridine monophosphate  (cytosol)

5. 6-thioinosine 5'-monophosphate:diphosphate, EC 2.4.2.8
   PRPP + Mercaptopurine <-> PPi + 6-Thioinosine 5'-monophosphate  (cytosol)

6. 6-thioinosine 5'-monophosphate:NAD+ oxidoreductase, EC 1.1.1.205
   H2O + NAD + 6-Thioinosine 5'-monophosphate <-> NADH + H+ + 6-Thioxanthine 5'-monophosphate  (cytosol)

7. 6-methylthiopurine 5'-monophosphate ribonucleotide:diphosphate, EC 2.4.2.8
   PRPP + 6-Methylmercaptopurine -> PPi + 6-Methylthioinosine-5'-monophosphate  (cytosol)

8. 6-thioguanosine monophosphate:diphosphate, EC 2.4.2.8
   PRPP + Thioguanine <-> PPi + 6-Thioguanosine monophosphate  (cytosol)

9. 6-thioxanthine 5'-monophosphate:L-glutamine amido-ligase, EC 6.3.5.2
   PPi + AMP + L-Glutamate + H+ + 6-Thioguanosine monophosphate -> H2O + ATP + L-Glutamine + 6-Thioxanthine 5'-monophosphate  (cytosol)

10. SN38 glucuronide glucuronosohydrolase, EC 3.2.1.31
   H2O + SN-38G -> Glucuronate + SN-38  (cytosol)

Subsystem: Drug metabolism - other enzymes